Xyloglucan biosynthesis

Organism: Dioscorea rotundata
Source: Plant Reactome R-DRO-5655101; GO: xyloglucan biosynthetic process (GO:0009969)

Inferred computationally, by protein orthology, from the curated rice pathway; names of forms and residue numbers follow that pathway's proteins.

Part of: Carbohydrate metabolism

Steps (the source gives no order; links and order are inferred where one step's product is used by another):

Step 1: (1->4)-beta-D-glucan + UDP-xyl -> GXGG xyloglucan + UDP
(1->4)-beta-D-glucan + UDP-Xyl => GXGG xyloglucan + UDP
Compartment: Golgi lumen
Where:
  UDP-Xyl = UDP-alpha-D-xylose(2-)
  GXGG xyloglucan = GXGG xylogulcan
Followed by: step 2

Step 2: UDP-xyl + GXGG xyloglucan -> XXXG xyloglucan + UDP
2 UDP-Xyl + GXGG xyloglucan => XXXG xyloglucan + 2 H+ + 2 UDP
Compartment: Golgi lumen
Catalyst: Xyloglucan Xylosyl transferase, xyloglucan 6-xylosyltransferase activity (EC 2.4.2.39)
Where:
  XXXG xyloglucan = XXXG xylogulcan
  Xyloglucan Xylosyl transferase = any of Homologues of Xyloglucan Xylosyl transferase (LOC_Os02g49140), Homologues of Xyloglucan Xylosyl transferase (LOC_Os12g05380)
  Homologues of Xyloglucan Xylosyl transferase (LOC_Os02g49140) = any of DRNTG_17228, LOC120274486
  Homologues of Xyloglucan Xylosyl transferase (LOC_Os12g05380) = any of DRNTG_02328, DRNTG_02329
Followed by: step 3

Step 3: XXXG xyloglucan + UDP-Gal -> XXLG xyloglucan + UDP
XXXG xyloglucan + UDP-Gal => XXLG xyloglucan + UDP
Compartment: Golgi lumen
Catalyst: LOC120276270, hexosyltransferase activity (EC 2.4.1)
Where:
  UDP-Gal = UDP-alpha-D-galactose(2-)
  XXLG xyloglucan = XXLG xylogulcan

Step 4: XLLG xyloglucan + GDP-fuc -> XLFG xyloglucan + GDP
XLLG xyloglucan + GDP-Fuc => XLFG xyloglucan + GDP + H+
Compartment: Golgi lumen
Catalyst: alpha-1,2-fucosyltransferase, 3-galactosyl-N-acetylglucosaminide 4-alpha-L-fucosyltransferase activity (EC 2.4.1.65)
Where:
  XLLG xyloglucan = XLLG xylogulcan
  GDP-Fuc = GDP-beta-L-fucose(2-)
  XLFG xyloglucan = XLFG xylogulcan
  alpha-1,2-fucosyltransferase = any of LOC120282193, LOC120282412, LOC120276270

Participating genes (7): DRNTG_02328, DRNTG_02329, DRNTG_17228, LOC120274486, LOC120276270, LOC120282193, LOC120282412